Organism: Amborella trichopoda
Source: MapMan bin assignment (PLAZA 5.0)

Genes assigned to this bin (1):
- ATR0057G101

MapMan bin: Protein biosynthesis > ribosome biogenesis > small ribosomal subunit (SSU) > SSU processome > pre-40S ribosomal subunit nuclear assembly > UtpA module > assembly factor (UTP10)
Identifier: 17.1.3.2.1.2.2
Parent bin: Protein biosynthesis > ribosome biogenesis > small ribosomal subunit (SSU) > SSU processome > pre-40S ribosomal subunit nuclear assembly > UtpA module
